# Protein homeostasis > autophagy > phagophore expansion > ATG8-phosphatidylethanolamine conjugation system > ATG8-maturation peptidase (ATG4)

Organism: Zea mays
Source: MapMan bin assignment (MapMan store resource 537)

Genes assigned to this bin (5):
LOC100240691, LOC103645145, LOC103645750, Zm00001d009348, Zm00001d035245

Identifier: 19.3.3.4.2
Parent bin: Protein homeostasis > autophagy > phagophore expansion > ATG8-phosphatidylethanolamine conjugation system
